Organism: Trifolium pratense
Source: MapMan bin assignment (PLAZA 5.0)

Genes assigned to this bin (1):
- TPR.G26024

MapMan bin: Protein homeostasis > ubiquitin-proteasome system > ubiquitin-fold protein conjugation > Cullin-based ubiquitylation complexes > CUL4-DDB1 E3 ubiquitin ligase complexes > substrate adaptor activities > substrate adaptor (ASG2)
Identifier: 19.2.2.8.3.4.3
Parent bin: Protein homeostasis > ubiquitin-proteasome system > ubiquitin-fold protein conjugation > Cullin-based ubiquitylation complexes > CUL4-DDB1 E3 ubiquitin ligase complexes > substrate adaptor activities
